Phospholipid metabolism in Cyclonatronum proteinivorum

Class: Lipid metabolism. Proteins placed by automatic annotation (unreviewed entries).

Member: acyl phosphate:glycerol-3-phosphate acyltransferase (EC 2.3.1.275). Genes: plsY (CYPRO_0362, A0A345UGP8)
  an acyl phosphate + sn-glycerol 3-phosphate = a 1-acyl-sn-glycero-3-phosphate + phosphate [RHEA:34075]
Member: phosphate acyltransferase (EC 2.3.1.274). Genes: plsX (CYPRO_2289, A0A345UM33)
  a fatty acyl-[ACP] + phosphate = an acyl phosphate + holo-[ACP] [RHEA:42292]
